# Cell cycle organisation > mitosis and meiosis > meiotic recombination > meiotic crossover > class I interference-sensitive crossover pathway > accessory protein (SPO22/ZIP4)

Organism: Ceratophyllum demersum
Source: MapMan bin assignment (PLAZA 5.0)

Genes assigned to this bin (1):
- CDE07G1537

Identifier: 13.3.5.5.1.5
Parent bin: Cell cycle organisation > mitosis and meiosis > meiotic recombination > meiotic crossover > class I interference-sensitive crossover pathway
